# Protein export - Nostocales cyanobacterium HT-58-2
KEGG pathway ncn03060
Organism: Nostocales cyanobacterium HT-58-2 (Prokaryotes > Bacteria > Cyanobacteriota > unclassified Nostocales)
Genes are placed on KEGG's reference pathway by orthology. The organism may not use every step.
Class: Genetic Information Processing > Folding, sorting and degradation

## Genes
- BZZ01_30455: preprotein translocase subunit SecY [K03076]
- BZZ01_20735: preprotein translocase subunit SecE [K03073]
- BZZ01_16490: preprotein translocase subunit SecG [K03075]
- BZZ01_29990: protein-export membrane protein SecD [K03072]
- BZZ01_13110: protein-export membrane protein SecF [K03074]
- BZZ01_29995: protein-export membrane protein SecF [K03074]
- BZZ01_01740: membrane protein insertase YidC [K03217]
- BZZ01_18810: preprotein translocase subunit SecA [K03070; EC 7.4.2.8]
- BZZ01_21365: signal recognition particle protein [K03106; EC 3.6.5.4]
- ffs (BZZ01_13155): signal recognition particle sRNA small type [K01983]
- BZZ01_24355: signal recognition particle-docking protein FtsY [K03110]
- BZZ01_18515: arsenic-transporting ATPase [K01551; EC 7.3.2.7, 7.3.-.-]
- BZZ01_08370: Sec-independent protein translocase TatA [K03116]
- BZZ01_24410: Sec-independent protein translocase TatA [K03116]
- BZZ01_27705: twin arginine-targeting protein translocase TatC [K03118]
- BZZ01_16845: signal peptidase I [K03100; EC 3.4.21.89]
- BZZ01_18620: signal peptidase I [K03100; EC 3.4.21.89]
- BZZ01_21785: signal peptidase II [K03101; EC 3.4.23.36]
